Iron-sulfur cluster biosynthesis in Allolucifera butyrica

Class: Cofactor biosynthesis. Proteins placed by automatic annotation (unreviewed entries).

Member: cysteine desulfurase (EC 2.8.1.7). Genes: iscS (LUCI_1242, A0A498R3N8)
  (sulfur carrier)-H + L-cysteine = (sulfur carrier)-SH + L-alanine [RHEA:43892]
